Solute transport > primary active transport > V-type ATPase complex > peripheral V1 subcomplex > subunit E
Arabidopsis thaliana, MapMan bin assignment (MapMan store resource 532)

Identifier: 24.1.1.2.5
Parent bin: Solute transport > primary active transport > V-type ATPase complex > peripheral V1 subcomplex

Genes assigned to this bin (3):
- TUF (vacuolar ATP synthase subunit E1)
- VHA-E2 (vacuolar H+-ATPase subunit E isoform 2)
- VHA-E3 (vacuolar H+-ATPase subunit E isoform 3)
